A KEGG organism pathway
Organism: Sphingomonas hengshuiensis (Prokaryotes > Bacteria > Alphaproteobacteria > Sphingomonas)
Projected from a reference pathway through KEGG orthologs, so not all of it need apply to this organism.

[Genes]
TS85_05400: recombinase RecJ [K07462; EC 3.1.-.-]
TS85_19750: single-stranded DNA-binding protein [K03111]
TS85_17745: recombinase RecF [K03629]
TS85_03355: DNA recombination protein RecO [K03584]
TS85_06165: recombinase RecR [K06187]
TS85_07075: recombinase RecA [K03553]
TS85_20290: DNA polymerase [K02335; EC 2.7.7.7]
TS85_22350: ATP-dependent DNA helicase RuvA [K03550]
TS85_22355: ATP-dependent DNA helicase RuvB [K03551; EC 5.6.2.4]
TS85_22345: crossover junction endodeoxyribonuclease RuvC [K01159; EC 3.1.21.10]
TS85_08650: ATP-dependent DNA helicase RecG [K03655; EC 5.6.2.4]
TS85_06020: DNA polymerase III subunit alpha [K02337; EC 2.7.7.7]
TS85_17730: DNA polymerase III subunit beta [K02338; EC 2.7.7.7]
TS85_09585: DNA polymerase III subunit gamma/tau [K02343; EC 2.7.7.7]
TS85_20115: DNA polymerase III subunit delta [K02340; EC 2.7.7.7]
TS85_07230: DNA polymerase [K02341; EC 2.7.7.7]
TS85_20030: DNA polymerase III subunit epsilon [K02342; EC 2.7.7.7]
TS85_09110: DNA polymerase III subunit chi [K02339; EC 2.7.7.7]
TS85_22470: primosome assembly protein PriA [K04066; EC 5.6.2.4]

The pathway described above: Homologous recombination - Sphingomonas hengshuiensis
KEGG pathway sphi03440
Class: Genetic Information Processing > Replication and repair
